A KEGG organism pathway
Organism: Woeseia oceani (Prokaryotes > Bacteria > other Gammaproteobacteria > Woeseia)
Projected from a reference pathway through KEGG orthologs, so not all of it need apply to this organism.

Reaction sequence 1 (genes listed for only part of it)
1. L-Glutamate => 4-Aminobutanoate. Reaction R00261. No gene is listed for this step.
2. 4-Aminobutanoate <=> Succinate semialdehyde. 4-Aminobutanoate + 2-Oxoglutarate <=> Succinate semialdehyde + L-Glutamate (R01648, EC 2.6.1.19). Catalysed by 4-aminobutyrate aminotransferase / (S)-3-amino-2-methylpropionate transaminase / 5-aminovalerate transaminase: BA177_04620.
3. Succinate semialdehyde => Succinate. Succinate semialdehyde + NAD+ + H2O <=> Succinate + NADH + H+ (R00713, EC 1.2.1.16). Catalysed by succinate-semialdehyde dehydrogenase / glutarate-semialdehyde dehydrogenase: BA177_04340, gabD (BA177_04630), gabD (BA177_04740). Alternatively: Succinate semialdehyde + NADP+ + H2O <=> Succinate + NADPH + H+ (R00714, EC 1.2.1.16, 1.2.1.79). Catalysed by succinate-semialdehyde dehydrogenase / glutarate-semialdehyde dehydrogenase: BA177_04340, gabD.

Further reactions
* Acetyl-CoA <=> Acetoacetyl-CoA. 2 Acetyl-CoA <=> CoA + Acetoacetyl-CoA (R00238, EC 2.3.1.9). Catalysed by acetyl-CoA C-acetyltransferase: BA177_11760, BA177_05865, BA177_12140, BA177_00605.
* Acetoacetyl-CoA + Acetyl-CoA => (S)-3-Hydroxy-3-methylglutaryl-CoA. (S)-3-Hydroxy-3-methylglutaryl-CoA + CoA <=> Acetyl-CoA + H2O + Acetoacetyl-CoA (R01978, EC 2.3.3.10). Catalysed by hydroxymethylglutaryl-CoA synthase: BA177_02295.
* Acetoacetate => Acetoacetyl-CoA. ATP + Acetoacetate + CoA <=> AMP + Diphosphate + Acetoacetyl-CoA (R01357, EC 6.2.1.16). Catalysed by acetoacetyl-CoA synthetase: BA177_12190.
* Succinate <=> Fumarate. Quinone + Succinate <=> Hydroquinone + Fumarate (R02164, EC 1.3.5.1). Catalysed by succinate dehydrogenase flavoprotein subunit: BA177_07735; succinate dehydrogenase iron-sulfur subunit: BA177_07740; succinate dehydrogenase cytochrome b subunit: BA177_07725; succinate dehydrogenase membrane anchor subunit: BA177_07730.
* Pyruvate => (S)-2-Acetolactate. (S)-2-Acetolactate + CO2 <=> 2 Pyruvate (R00226, EC 2.2.1.6). Catalysed by acetolactate synthase I/II/III large subunit: BA177_05345, BA177_12020, BA177_04575; acetolactate synthase I/III small subunit: BA177_12010.
* Pyruvate => Acetyl-CoA. 2 Reduced ferredoxin + Acetyl-CoA + CO2 + 2 H+ <=> 2 Oxidized ferredoxin + Pyruvate + CoA (R01196, EC 1.2.7.11). Catalysed by 2-oxoglutarate/2-oxoacid ferredoxin oxidoreductase subunit alpha: BA177_02475; 2-oxoglutarate/2-oxoacid ferredoxin oxidoreductase subunit beta: BA177_02480.
* Crotonoyl-CoA <=> (S)-3-Hydroxybutanoyl-CoA. (S)-3-Hydroxybutanoyl-CoA <=> Crotonoyl-CoA + H2O (R03026, EC 4.2.1.17). Catalysed by 3-hydroxyacyl-CoA dehydrogenase / enoyl-CoA hydratase / 3-hydroxybutyryl-CoA epimerase: BA177_11755, BA177_09450.
* (S)-3-Hydroxybutanoyl-CoA <=> Acetoacetyl-CoA. (S)-3-Hydroxybutanoyl-CoA + NAD+ <=> Acetoacetyl-CoA + NADH + H+ (R01975, EC 1.1.1.35). Catalysed by 3-hydroxyacyl-CoA dehydrogenase / enoyl-CoA hydratase / 3-hydroxybutyryl-CoA epimerase: BA177_11755, BA177_09450; 3-hydroxyacyl-CoA dehydrogenase: BA177_14660.
* (S)-3-Hydroxybutanoyl-CoA <=> (R)-3-Hydroxybutanoyl-CoA (R03276, EC 5.1.2.3). Catalysed by 3-hydroxyacyl-CoA dehydrogenase / enoyl-CoA hydratase / 3-hydroxybutyryl-CoA epimerase: BA177_11755, BA177_09450.

This pathway is Butanoate metabolism - Woeseia oceani.
KEGG pathway woc00650
Class: Metabolism > Carbohydrate metabolism
